Organism: Chenopodium quinoa
Source: MapMan bin assignment (PLAZA 5.0)

Genes assigned to this bin (2):
- LOC110701206 (trafficking protein particle complex subunit 4-like)
- LOC110736535 (trafficking protein particle complex subunit 4-like)

MapMan bin: Vesicle trafficking > ER export trafficking > vesicle tethering > TRAPP-I tethering complex > component TRAPPC4/TRS23
Identifier: 22.1.3.1.4
Parent bin: Vesicle trafficking > ER export trafficking > vesicle tethering > TRAPP-I tethering complex
